Organism: Asticcacaulis biprosthecium C19. Proteins placed by automatic annotation (unreviewed entries).

Sub-pathway: UDP-N-acetyl-alpha-D-glucosamine from N-acetyl-alpha-D-glucosamine 1-phosphate
Step 1 of 1: UDP-N-acetylglucosamine diphosphorylase (EC 2.7.7.23); glucosamine-1-phosphate N-acetyltransferase (EC 2.3.1.157). Genes: glmU (ABI_32210, F4QPR8)
  N-acetyl-alpha-D-glucosamine 1-phosphate + UTP + H(+) = UDP-N-acetyl-alpha-D-glucosamine + diphosphate [RHEA:13509]
  alpha-D-glucosamine 1-phosphate + acetyl-CoA = N-acetyl-alpha-D-glucosamine 1-phosphate + CoA + H(+) [RHEA:13725]

Pathway: UDP-N-acetyl-alpha-D-glucosamine biosynthesis (nucleotide-sugar biosynthesis) in Asticcacaulis biprosthecium C19.
